Putrescine biosynthesis III

Organism: Citrus sinensis
Source: Plant Reactome R-CSI-1119551; GO: obsolete putrescine biosynthetic process from arginine, via ornithine (GO:0033387)

Inferred computationally, by protein orthology, from the curated rice pathway; names of forms and residue numbers follow that pathway's proteins.

Part of: Amine and polyamine biosynthesis

Steps:

Step 1: Ornithine decarboxylase
Reaction: L-Orn -> CO2 + Putrescine
Takes place in: cytosol
Enzyme or catalyst: Homologues of pyridoxal-dependent decarboxylase protein (LOC_OS02G24354.1), ornithine decarboxylase activity (EC 4.1.1.17)
Where:
  L-Orn = L-ornithinium(1+)
  Putrescine = 1,4-butanediammonium
  Homologues of pyridoxal-dependent decarboxylase protein (LOC_OS02G24354.1) = any of orange1.1g015304m, orange1.1g012098m, orange1.1g045356m, orange1.1g037610m
Leads on, in another pathway, to: Spermidine synthase (in Spermidine biosynthesis)

Members (4): orange1.1g012098m, orange1.1g015304m, orange1.1g037610m, orange1.1g045356m